Organism: Eragrostis curvula
Source: MapMan bin assignment (PLAZA 5.0)

Genes assigned to this bin (4):
EJB05_39793 EJB05_22929 EJB05_22955 EJB05_24068

MapMan bin: Protein biosynthesis > ribosome biogenesis > rRNA biosynthesis > post-transcriptional rRNA modification > methylation > rRNA adenosine dimethylase (DIM1A)
Identifier: 17.1.1.2.1.1
Parent bin: Protein biosynthesis > ribosome biogenesis > rRNA biosynthesis > post-transcriptional rRNA modification > methylation
